2-deoxy-D-ribose 1-phosphate degradation in Nannocystis exedens

Class: Carbohydrate degradation. Proteins placed by automatic annotation (unreviewed entries).

Sub-pathway: D-glyceraldehyde 3-phosphate and acetaldehyde from 2-deoxy-alpha-D-ribose 1-phosphate
Step 2 of 2: deoxyribose-phosphate aldolase (EC 4.1.2.4). Genes: deoC (SAMN02745121_01665, A0A1I1VAJ5)
  2-deoxy-D-ribose 5-phosphate = D-glyceraldehyde 3-phosphate + acetaldehyde [RHEA:12821]
